# Toluene degradation - Peribacillus frigoritolerans
KEGG pathway pfri00623
Organism: Peribacillus frigoritolerans (Prokaryotes > Bacteria > Bacilli > Peribacillus)
Genes are placed on KEGG's reference pathway by orthology. The organism may not use every step.
Class: Metabolism > Xenobiotics biodegradation and metabolism

Reactions:
* 4-Methylcatechol => 3-Methyl-cis,cis-hexadienedioate. 4-Methylcatechol + Oxygen <=> 3-Methyl-cis,cis-hexadienedioate (R05299, EC 1.13.11.1). Catalysed by catechol 1,2-dioxygenase: L8956_10360.
* 3-Methyl-cis,cis-hexadienedioate => 4-Methylmuconolactone. 4-Methylmuconolactone <=> 3-Methyl-cis,cis-hexadienedioate (R05300, EC 5.5.1.1). Catalysed by muconate cycloisomerase: L8956_10345.
* 3-Methyl-cis,cis-hexadienedioate <=> 3-Methylmuconolactone (R09229, EC 5.5.1.1). Catalysed by muconate cycloisomerase: L8956_10345.
